RNA biosynthesis > DNA-dependent RNA polymerase (Pol) complexes > Pol I-V shared regulatory components > subunit 5
Lonicera japonica, MapMan bin assignment (PLAZA 5.0)

Identifier: 15.1.6.3
Parent bin: RNA biosynthesis > DNA-dependent RNA polymerase (Pol) complexes > Pol I-V shared regulatory components

Genes assigned to this bin (4):
- Lj2A395G23
- Lj2C395G5
- Lj7A657T47
- Lj9A449T50
